Organism: Selaginella moellendorffii
Source: MapMan bin assignment (PLAZA 5.0)

Salvage phytyl-diphosphate (1):
SMO331G0093

Isochorismate synthase (1):
SMO270G0001

Multifunctional protein (1):
SMO270G0066

2-succinylbenzoate:CoA ligase (1):
SMO119G0066

1,4-dihydroxy-2-naphthoyl-CoA synthase (1):
SMO118G0541

1,4-dihydroxy-2-naphthoyl-CoA thioesterase (1):
SMO367G1164

1,4-dihydroxy-2-naphtoate-phytyltransferase (1):
SMO364G0259

2-phytyl-1,4-naphthoquinone methyltransferase (1):
SMO358G0637

MapMan bin: Coenzyme metabolism > phylloquinone biosynthesis
Identifier: 7.14
Parent bin: Coenzyme metabolism
Child terms with annotated genes: Coenzyme metabolism > phylloquinone biosynthesis > salvage phytyl-diphosphate biosynthesis (1); Coenzyme metabolism > phylloquinone biosynthesis > isochorismate synthase (ICS) (1); Coenzyme metabolism > phylloquinone biosynthesis > multifunctional phylloquinone biosynthesis protein (PHYLLO) (1); Coenzyme metabolism > phylloquinone biosynthesis > 2-succinylbenzoate:CoA ligase (MenE) (1); Coenzyme metabolism > phylloquinone biosynthesis > 1,4-dihydroxy-2-naphthoyl-CoA synthase (MenB/DHNS) (1); Coenzyme metabolism > phylloquinone biosynthesis > 1,4-dihydroxy-2-naphthoyl-CoA thioesterase (MenH/DHNAT) (1); Coenzyme metabolism > phylloquinone biosynthesis > 1,4-dihydroxy-2-naphtoate-phytyltransferase (MenA/ABC4) (1); Coenzyme metabolism > phylloquinone biosynthesis > 2-phytyl-1,4-naphthoquinone methyltransferase (MenG) (1)
